Pathway: Lipoic acid metabolism - Tunturiibacter gelidiferens
KEGG pathway tgi00785
Organism: Tunturiibacter gelidiferens (Prokaryotes > Bacteria > Acidobacteriota > Tunturiibacter)
The steps and any description are KEGG's general ones. This genome's genes are matched to them by orthology.
Only part of this genome's gene assignments is listed here.
Class: Metabolism > Metabolism of cofactors and vitamins

Pyruvate oxidation, pyruvate => acetyl-CoA (module M00307, complete in this genome)
(1) Pyruvate + Thiamin diphosphate => 2-(alpha-Hydroxyethyl)thiamine diphosphate. Pyruvate + Thiamin diphosphate <=> 2-(alpha-Hydroxyethyl)thiamine diphosphate + CO2 (R00014, EC 1.2.4.1). Catalysed by pyruvate dehydrogenase E1 component subunit alpha: RBB81_17265; pyruvate dehydrogenase E1 component: aceE (RBB81_17260).
(2) 2-(alpha-Hydroxyethyl)thiamine diphosphate + Enzyme N6-(lipoyl)lysine <=> [Dihydrolipoyllysine-residue acetyltransferase] S-acetyldihydrolipoyllysine + Thiamin diphosphate (R03270, EC 1.2.4.1). Catalysed by pyruvate dehydrogenase E1 component subunit alpha: RBB81_17265; pyruvate dehydrogenase E1 component: aceE.
(3) [Dihydrolipoyllysine-residue acetyltransferase] S-acetyldihydrolipoyllysine => Acetyl-CoA + Enzyme N6-(dihydrolipoyl)lysine. Acetyl-CoA + Enzyme N6-(dihydrolipoyl)lysine <=> CoA + [Dihydrolipoyllysine-residue acetyltransferase] S-acetyldihydrolipoyllysine (R02569, EC 2.3.1.12). Catalysed by pyruvate dehydrogenase E2 component (dihydrolipoyllysine-residue acetyltransferase): RBB81_00845, RBB81_04880.
Alternative to steps 1-3: Pyruvate => Acetyl-CoA. Pyruvate + CoA + NAD+ <=> Acetyl-CoA + CO2 + NADH + H+ (R00209, EC 1.2.1.104). Catalysed by pyruvate dehydrogenase E1 component subunit alpha: RBB81_17265; pyruvate dehydrogenase E1 component: aceE; dihydrolipoyl dehydrogenase: lpdA (RBB81_04890); pyruvate dehydrogenase E2 component (dihydrolipoyllysine-residue acetyltransferase): RBB81_00845, RBB81_04880.
(4) Enzyme N6-(dihydrolipoyl)lysine <=> Enzyme N6-(lipoyl)lysine. Enzyme N6-(dihydrolipoyl)lysine + NAD+ <=> Enzyme N6-(lipoyl)lysine + NADH + H+ (R07618, EC 1.8.1.4). Catalysed by dihydrolipoyl dehydrogenase: lpdA.

Lipoic acid biosynthesis, plants and bacteria, octanoyl-ACP => dihydrolipoyl-E2/H (module M00881, complete in this genome)
(1) Octanoyl-[acp] => [Lipoyl-carrier protein E2]-N6-octanoyl-L-lysine. Octanoyl-[acp] + Lipoyl-carrier protein E2 <=> [Lipoyl-carrier protein E2]-N6-octanoyl-L-lysine + Acyl-carrier protein (R12427, EC 2.3.1.181). Catalysed by lipoyl(octanoyl) transferase: lipB (RBB81_04885).
(2) [Lipoyl-carrier protein E2]-N6-octanoyl-L-lysine => Enzyme N6-(dihydrolipoyl)lysine. [Lipoyl-carrier protein E2]-N6-octanoyl-L-lysine + [Fe-S] cluster scaffold protein carrying a [4Fe-4S]2+ cluster + 2 S-Adenosyl-L-methionine + 2 Reduced [2Fe-2S] ferredoxin + 8 H+ <=> Enzyme N6-(dihydrolipoyl)lysine + [Fe-S] cluster scaffold protein + 2 Hydrogen sulfide + 4 Fe2+ + 2 L-Methionine + 2 5'-Deoxyadenosine + 2 Oxidized [2Fe-2S] ferredoxin (R12423, EC 2.8.1.8). Catalysed by lipoyl synthase: lipA (RBB81_04170).
(3) From the substrate of step 1: Octanoyl-[acp] => [Glycine cleavage system H]-N6-octanoyl-L-lysine. Octanoyl-[acp] + Glycine cleavage system H <=> [Glycine cleavage system H]-N6-octanoyl-L-lysine + Acyl-carrier protein (R12428, EC 2.3.1.181). Catalysed by lipoyl(octanoyl) transferase: lipB.
(4) [Glycine cleavage system H]-N6-octanoyl-L-lysine => Dihydrolipoylprotein. [Glycine cleavage system H]-N6-octanoyl-L-lysine + [Fe-S] cluster scaffold protein carrying a [4Fe-4S]2+ cluster + 2 S-Adenosyl-L-methionine + 2 Reduced [2Fe-2S] ferredoxin + 8 H+ <=> Dihydrolipoylprotein + [Fe-S] cluster scaffold protein + 2 Hydrogen sulfide + 4 Fe2+ + 2 L-Methionine + 2 5'-Deoxyadenosine + 2 Oxidized [2Fe-2S] ferredoxin (R12424, EC 2.8.1.8). Catalysed by lipoyl synthase: lipA.

Glycine cleavage system (module M00621, partly present)
(1) Glycine + Lipoylprotein <=> [Protein]-S8-aminomethyldihydrolipoyllysine + CO2 (R03425, EC 1.4.4.2). Catalysed by glycine cleavage system P protein (glycine dehydrogenase) subunit 1: gcvPA (RBB81_01990).
(2) [Protein]-S8-aminomethyldihydrolipoyllysine + Tetrahydrofolate <=> Dihydrolipoylprotein + 5,10-Methylenetetrahydrofolate + Ammonia (R04125, EC 2.1.2.10). Catalysed by glycine cleavage system T protein (aminomethyltransferase): gcvT (RBB81_01980).
(3) Dihydrolipoylprotein <=> Lipoylprotein. Dihydrolipoylprotein + NAD+ <=> Lipoylprotein + NADH + H+ (R03815, EC 1.8.1.4). Catalysed by dihydrolipoyl dehydrogenase: lpdA.
(4) From the substrate of step 2: Glycine + Tetrahydrofolate => Ammonia + 5,10-Methylenetetrahydrofolate. Glycine + Tetrahydrofolate + NAD+ <=> 5,10-Methylenetetrahydrofolate + Ammonia + CO2 + NADH + H+ (R01221, EC 1.4.1.27). Catalysed by glycine cleavage system P protein (glycine dehydrogenase) subunit 1: gcvPA; dihydrolipoyl dehydrogenase: lpdA; glycine cleavage system T protein (aminomethyltransferase): gcvT; glycine cleavage system H protein: gcvH (RBB81_01985).

Further reactions
2-Oxoglutarate + Thiamin diphosphate => 3-Carboxy-1-hydroxypropyl-ThPP. 2-Oxoglutarate + Thiamin diphosphate <=> 3-Carboxy-1-hydroxypropyl-ThPP + CO2 (R00621, EC 1.2.4.2). Catalysed by 2-oxoglutarate dehydrogenase E1 component: RBB81_20195.
3-Carboxy-1-hydroxypropyl-ThPP + Enzyme N6-(lipoyl)lysine <=> [Dihydrolipoyllysine-residue succinyltransferase] S-succinyldihydrolipoyllysine + Thiamin diphosphate (R03316, EC 1.2.4.2). Catalysed by 2-oxoglutarate dehydrogenase E1 component: RBB81_20195.
Links Thiamin diphosphate + 3-Methyl-2-oxobutanoic acid and 2-Methyl-1-hydroxypropyl-ThPP. 3-Methyl-2-oxobutanoic acid + Thiamin diphosphate <=> 2-Methyl-1-hydroxypropyl-ThPP + CO2 (R07599, EC 1.2.4.4). Catalysed by 2-oxoisovalerate dehydrogenase E1 component: RBB81_16150.
Links 2-Methyl-1-hydroxypropyl-ThPP + Enzyme N6-(lipoyl)lysine and Thiamin diphosphate + [Dihydrolipoyllysine-residue (2-methylpropanoyl)transferase] S-(2-methylpropanoyl)dihydrolipoyllysine. 2-Methyl-1-hydroxypropyl-ThPP + Enzyme N6-(lipoyl)lysine <=> [Dihydrolipoyllysine-residue (2-methylpropanoyl)transferase] S-(2-methylpropanoyl)dihydrolipoyllysine + Thiamin diphosphate (R07600, EC 1.2.4.4). Catalysed by 2-oxoisovalerate dehydrogenase E1 component: RBB81_16150.
Links Thiamin diphosphate + 4-Methyl-2-oxopentanoate and 3-Methyl-1-hydroxybutyl-ThPP. 4-Methyl-2-oxopentanoate + Thiamin diphosphate <=> 3-Methyl-1-hydroxybutyl-ThPP + CO2 (R07601, EC 1.2.4.4). Catalysed by 2-oxoisovalerate dehydrogenase E1 component: RBB81_16150.
Links 3-Methyl-1-hydroxybutyl-ThPP + Enzyme N6-(lipoyl)lysine and Thiamin diphosphate + [Dihydrolipoyllysine-residue (2-methylpropanoyl)transferase] S-(3-methylbutanoyl)dihydrolipoyllysine. 3-Methyl-1-hydroxybutyl-ThPP + Enzyme N6-(lipoyl)lysine <=> [Dihydrolipoyllysine-residue (2-methylpropanoyl)transferase] S-(3-methylbutanoyl)dihydrolipoyllysine + Thiamin diphosphate (R07602, EC 1.2.4.4). Catalysed by 2-oxoisovalerate dehydrogenase E1 component: RBB81_16150.
Links Thiamin diphosphate + (S)-3-Methyl-2-oxopentanoic acid and 2-Methyl-1-hydroxybutyl-ThPP. (S)-3-Methyl-2-oxopentanoic acid + Thiamin diphosphate <=> 2-Methyl-1-hydroxybutyl-ThPP + CO2 (R07603, EC 1.2.4.4). Catalysed by 2-oxoisovalerate dehydrogenase E1 component: RBB81_16150.
Links 2-Methyl-1-hydroxybutyl-ThPP + Enzyme N6-(lipoyl)lysine and Thiamin diphosphate + [Dihydrolipoyllysine-residue (2-methylpropanoyl)transferase] S-(2-methylbutanoyl)dihydrolipoyllysine. 2-Methyl-1-hydroxybutyl-ThPP + Enzyme N6-(lipoyl)lysine <=> [Dihydrolipoyllysine-residue (2-methylpropanoyl)transferase] S-(2-methylbutanoyl)dihydrolipoyllysine + Thiamin diphosphate (R07604, EC 1.2.4.4). Catalysed by 2-oxoisovalerate dehydrogenase E1 component: RBB81_16150.

Modules complete in this genome
Pyruvate oxidation, pyruvate => acetyl-CoA (M00307)
Lipoic acid biosynthesis, plants and bacteria, octanoyl-ACP => dihydrolipoyl-E2/H (M00881)
